Pathway: Glycosaminoglycan degradation - Oncorhynchus kisutch (coho salmon)
KEGG pathway oki00531
Organism: Oncorhynchus kisutch (coho salmon) (Eukaryotes > Animals > Fishes > other Teleostei)
Derived from the reference map by orthology, which does not show that the pathway is active here.
Class: Metabolism > Glycan biosynthesis and metabolism

Heparan sulfate degradation (module M00078, complete in this genome)
1. Heparan sulfate <=> (GlcA)2 (GlcN)1 (GlcNAc)1 (LIdoA)1 (S)4. Heparan sulfate + H2O <=> Heparan sulfate + G13034 (R07811, EC 3.2.1.166, 3.2.1.-). Catalysed by heparanase: hpse (109868008); heparanase 2: 109881408, hpse2 (109898900).
2. (GlcA)2 (GlcN)1 (GlcNAc)1 (LIdoA)1 (S)4 => (GlcA)2 (GlcN)1 (GlcNAc)1 (LIdoA)1 (S)3. G13034 + H2O <=> G13035 + Sulfate (R07812, EC 3.1.6.13). Catalysed by iduronate 2-sulfatase: ids (109905037).
3. (GlcA)2 (GlcN)1 (GlcNAc)1 (LIdoA)1 (S)3 => (GlcA)2 (GlcN)1 (GlcNAc)1 (S)3. G13035 + H2O <=> G13036 + L-Iduronic acid (R07813, EC 3.2.1.76). Catalysed by L-iduronidase: idua (109896056).
4. (GlcA)2 (GlcN)1 (GlcNAc)1 (S)3 => (GlcA)2 (GlcN)1 (GlcNAc)1 (S)2. G13036 + H2O <=> G13037 + Sulfate (R07814, EC 3.10.1.1). Catalysed by N-sulfoglucosamine sulfohydrolase: 109877188.
5. (GlcA)2 (GlcN)1 (GlcNAc)1 (S)2 => (GlcA)2 (GlcNAc)2 (S)2. Reaction R07815. No gene is listed for this step.
6. (GlcA)2 (GlcNAc)2 (S)2 => (GlcA)2 (GlcNAc)1 (S)2. G13038 + H2O <=> G13039 + N-Acetyl-D-glucosamine (R07816, EC 3.2.1.50). Catalysed by alpha-N-acetylglucosaminidase: naglu (109865533).
7. (GlcA)2 (GlcNAc)1 (S)2 => (GlcA)2 (GlcNAc)1 (S)1. Reaction R07817. No gene is listed for this step.
8. (GlcA)2 (GlcNAc)1 (S)1 => (GlcA)1 (GlcNAc)1 (S)1. G13040 + H2O <=> G09660 + D-Glucuronate (R07818, EC 3.2.1.31). Catalysed by beta-glucuronidase: 109873317, 109893036.
9. (GlcA)1 (GlcNAc)1 (S)1 => (GlcA)1 (GlcNAc)1. G09660 + H2O <=> G02632 + Sulfate (R07819, EC 3.1.6.14). Catalysed by N-acetylglucosamine-6-sulfatase: 116371811.

Keratan sulfate degradation (module M00079, complete in this genome)
1. Keratan sulfate => (Gal)2 (GlcNAc)2 (S)3. Reaction R07805. No gene is listed for this step.
2. (Gal)2 (GlcNAc)2 (S)3 => (Gal)2 (GlcNAc)2 (S)2. G01945 + H2O <=> G01977 + Sulfate (R07806, EC 3.1.6.4). Catalysed by N-acetylgalactosamine-6-sulfatase: galns (109886553).
3. (Gal)2 (GlcNAc)2 (S)2 => (Gal)1 (GlcNAc)2 (S)2. G01977 + H2O <=> G13073 + D-Galactose (R07807, EC 3.2.1.23). Catalysed by beta-galactosidase: glb1 (109900430).
4. (Gal)1 (GlcNAc)2 (S)2 => (Gal)1 (GlcNAc)2 (S)1. G13073 + H2O <=> G13074 + Sulfate (R07808, EC 3.1.6.14). Catalysed by N-acetylglucosamine-6-sulfatase: 116371811.
5. (Gal)1 (GlcNAc)2 (S)1 => (Gal)1 (GlcNAc)1 (S)1. G13074 + H2O <=> G01391 + N-Acetyl-D-glucosamine (R07809, EC 3.2.1.52). Catalysed by hexosaminidase: hexa (109867369), 109868685, hexb (109873817).
* Alternative to steps 4-5: (Gal)1 (GlcNAc)2 (S)2 => (Gal)1 (GlcNAc)1 (S)1. G13073 + H2O <=> G01391 + N-Acetyl-D-glucosamine 6-sulfate (R07810, EC 3.2.1.52). Catalysed by hexosaminidase: hexa, 109868685, hexb.

Dermatan sulfate degradation (module M00076, complete in this genome)
1. Dermatan sulfate => (GalNAc)2 (GlcA)1 (LIdoA)1 (S)3. Reaction R07820. No gene is listed for this step.
2. (GalNAc)2 (GlcA)1 (LIdoA)1 (S)3 => (GalNAc)2 (GlcA)1 (LIdoA)1 (S)2. G13041 + H2O <=> G13042 + Sulfate (R07821, EC 3.1.6.13). Catalysed by iduronate 2-sulfatase: ids.
3. (GalNAc)2 (GlcA)1 (LIdoA)1 (S)2 => (GalNAc)2 (GlcA)1 (S)2. G13042 + H2O <=> G12336 + L-Iduronic acid (R07822, EC 3.2.1.76). Catalysed by L-iduronidase: idua.
4. (GalNAc)2 (GlcA)1 (S)2 => (GalNAc)2 (GlcA)1 (S)1. G12336 + H2O <=> G13043 + Sulfate (R07823, EC 3.1.6.12). Catalysed by arylsulfatase B: arsb (109874299).
5. (GalNAc)2 (GlcA)1 (S)1 => DWA-2. G13043 + H2O <=> DWA-2 + N-Acetylgalactosamine (R07824, EC 3.2.1.35). Catalysed by hyaluronoglucosaminidase: 109864616, 109867639, spam1 (109867641), 109890885, 109891357, 109897454, 109897774, 109906978.

Further reactions
* (GalNAc)2 (GlcA)1 (S)2 => DWA-2. G12336 + H2O <=> DWA-2 + N-Acetylgalactosamine 4-sulfate (R07825, EC 3.2.1.35). Catalysed by hyaluronoglucosaminidase: 109864616, 109867639, spam1, 109890885, 109891357, 109897454, 109897774, 109906978.
* Hyaluronic acid => (GlcA)2 (GlcNAc)2. Hyaluronic acid + H2O <=> Hyaluronic acid + G00526 (R10905, EC 3.2.1.35). Catalysed by hyaluronoglucosaminidase: 109864616, 109867639, spam1, 109890885, 109891357, 109897454, 109897774, 109906978.
* (GlcA)2 (GlcNAc)2 => (GlcA)1 (GlcNAc)2. G00526 + H2O <=> G00711 + D-Glucuronate (R10830, EC 3.2.1.31). Catalysed by beta-glucuronidase: 109873317, 109893036.

Modules complete in this genome
* Dermatan sulfate degradation (M00076)
* Chondroitin sulfate degradation (M00077)
* Heparan sulfate degradation (M00078)
* Keratan sulfate degradation (M00079)
